Pathway: Methane metabolism - Porphyromonas somerae
KEGG pathway psoe00680
Organism: Porphyromonas somerae (Prokaryotes > Bacteria > Bacteroidota > Porphyromonas)
The steps and any description are KEGG's general ones. This genome's genes are matched to them by orthology.
Class: Metabolism > Energy metabolism

[Serine biosynthesis, glycerate-3P => serine (module M00020, complete in this genome)]
1) 3-Phospho-D-glycerate => 3-Phosphonooxypyruvate. 3-Phospho-D-glycerate + NAD+ <=> 3-Phosphonooxypyruvate + NADH + H+ (R01513, EC 1.1.1.95). Catalysed by D-3-phosphoglycerate dehydrogenase / 2-oxoglutarate reductase: CE91St14_05740.
2) 3-Phosphonooxypyruvate => O-Phospho-L-serine. O-Phospho-L-serine + 2-Oxoglutarate <=> 3-Phosphonooxypyruvate + L-Glutamate (R04173, EC 2.6.1.52). Catalysed by phosphoserine aminotransferase: serC (CE91St14_05750).
3) O-Phospho-L-serine => L-Serine. O-Phospho-L-serine + H2O <=> L-Serine + Orthophosphate (R00582, EC 3.1.3.3). Catalysed by phosphoserine phosphatase: CE91St14_04810, CE91St14_07560.

[Formaldehyde assimilation, ribulose monophosphate pathway (module M00345, partly present)]
1) D-Ribulose 5-phosphate + Formaldehyde => D-arabino-Hex-3-ulose 6-phosphate. Reaction R05338. No gene is listed for this step.
2) D-arabino-Hex-3-ulose 6-phosphate => D-Fructose 6-phosphate. Reaction R05339. No gene is listed for this step.
3) D-Fructose 6-phosphate => D-Fructose 1,6-bisphosphate. ATP + D-Fructose 6-phosphate <=> ADP + D-Fructose 1,6-bisphosphate (R00756, EC 2.7.1.11). Catalysed by 6-phosphofructokinase 1: pfkA2 (CE91St14_18280); ATP-dependent phosphofructokinase / diphosphate-dependent phosphofructokinase: pfkA3 (CE91St14_17610).
4) D-Fructose 1,6-bisphosphate <=> D-Glyceraldehyde 3-phosphate. D-Fructose 1,6-bisphosphate <=> Glycerone phosphate + D-Glyceraldehyde 3-phosphate (R01068, EC 4.1.2.13). Catalysed by fructose-bisphosphate aldolase, class II: CE91St14_21860.

[Further reactions]
* Glycine => L-Serine. 5,10-Methylenetetrahydrofolate + Glycine + H2O <=> Tetrahydrofolate + L-Serine (R00945, EC 2.1.2.1). Catalysed by glycine hydroxymethyltransferase: glyA (CE91St14_16280).
* 2-Phospho-D-glycerate <=> Phosphoenolpyruvate. 2-Phospho-D-glycerate <=> Phosphoenolpyruvate + H2O (R00658, EC 4.2.1.11). Catalysed by enolase 1/2/3: eno (CE91St14_02050).
* Oxaloacetate => (S)-Malate. (S)-Malate + NAD+ <=> Oxaloacetate + NADH + H+ (R00342, EC 1.1.1.37). Catalysed by malate dehydrogenase: CE91St14_16740, CE91St14_17840.
* Acetate <=> Acetyl phosphate. ATP + Acetate <=> ADP + Acetyl phosphate (R00315, EC 2.7.2.1). Catalysed by acetate kinase: ackA (CE91St14_18490).
* Acetyl phosphate <=> Acetyl-CoA. Acetyl-CoA + Orthophosphate <=> CoA + Acetyl phosphate (R00230, EC 2.3.1.8). Catalysed by phosphate acetyltransferase: CE91St14_18500.
* (2R)-O-Phospho-3-sulfolactate => (2R)-3-Sulfolactate. (2R)-O-Phospho-3-sulfolactate + H2O <=> (2R)-3-Sulfolactate + Orthophosphate (R05789, EC 3.1.3.71). Catalysed by 2-phosphosulfolactate phosphatase: comB (CE91St14_21980).
* (2R)-3-Sulfolactate => 3-Sulfopyruvate. (2R)-3-Sulfolactate + NAD+ <=> 3-Sulfopyruvate + NADH + H+ (R07136, EC 1.1.1.37). Catalysed by malate dehydrogenase: CE91St14_16740, CE91St14_17840.
* L-Serine => 5,10-Methylenetetrahydromethanopterin. L-Serine + 5,6,7,8-Tetrahydromethanopterin <=> 5,10-Methylenetetrahydromethanopterin + Glycine + H2O (R09099, EC 2.1.2.1). Catalysed by glycine hydroxymethyltransferase: glyA.
* 2-Phospho-D-glycerate <=> 3-Phospho-D-glycerate (R01518, EC 5.4.2.11). Catalysed by 2,3-bisphosphoglycerate-dependent phosphoglycerate mutase: gpmA (CE91St14_00470).

[Modules complete in this genome]
* Serine biosynthesis, glycerate-3P => serine (M00020)
